Urea degradation in Tabrizicola piscis

Class: Nitrogen metabolism. Proteins placed by automatic annotation (unreviewed entries).

Sub-pathway: CO(2) and NH(3) from urea (urease route)
Step 1 of 1: urease (EC 3.5.1.5). Genes: ureB (EI545_18730, A0A3S8UAQ4), ureC (EI545_18745, A0A3S8UAU4), ureA (EI545_18720, A0A3S8UB38)
  urea + 2 H2O + H(+) = hydrogencarbonate + 2 NH4(+) [RHEA:20557]
